# Glycine, serine and threonine metabolism - Thermodesulfovibrio obliviosus
KEGG pathway tob00260
Organism: Thermodesulfovibrio obliviosus (Prokaryotes > Bacteria > Nitrospirota > Thermodesulfovibrio)
Genes are placed on KEGG's reference pathway by orthology. The organism may not use every step.
Only part of this genome's gene assignments is listed here.
Class: Metabolism > Amino acid metabolism

Serine is derived from 3-phospho-D-glycerate, an intermediate of glycolysis, and glycine is derived from serine. Threonine is an essential amino acid, which animals cannot synthesize. In bacteria and plants, threonine is derived from aspartate.

## Reactions
* 4-Phospho-L-aspartate => L-Aspartate 4-semialdehyde. L-Aspartate 4-semialdehyde + Orthophosphate + NADP+ <=> 4-Phospho-L-aspartate + NADPH + H+ (R02291, EC 1.2.1.11). Catalysed by aspartate-semialdehyde dehydrogenase: V4D31_09205.
* L-Aspartate 4-semialdehyde <=> L-Homoserine. L-Homoserine + NAD+ <=> L-Aspartate 4-semialdehyde + NADH + H+ (R01773, EC 1.1.1.3). Catalysed by homoserine dehydrogenase: V4D31_02310.
* L-Aspartate 4-semialdehyde <=> L-Homoserine. L-Homoserine + NADP+ <=> L-Aspartate 4-semialdehyde + NADPH + H+ (R01775, EC 1.1.1.3). Catalysed by homoserine dehydrogenase: V4D31_02310.
* Glycine <=> L-Serine. 5,10-Methylenetetrahydrofolate + Glycine + H2O <=> Tetrahydrofolate + L-Serine (R00945, EC 2.1.2.1). Catalysed by glycine hydroxymethyltransferase: glyA (V4D31_07515).
* 3-Phospho-D-glycerate <=> 3-Phosphonooxypyruvate. 3-Phospho-D-glycerate + NAD+ <=> 3-Phosphonooxypyruvate + NADH + H+ (R01513, EC 1.1.1.95). Catalysed by D-3-phosphoglycerate dehydrogenase / 2-oxoglutarate reductase: serA (V4D31_04155).
* Dihydrolipoylprotein => Lipoylprotein. Dihydrolipoylprotein + NAD+ <=> Lipoylprotein + NADH + H+ (R03815, EC 1.8.1.4). Catalysed by dihydrolipoyl dehydrogenase: lpdA (V4D31_04420).
* L-Serine => Phosphatidylserine. CDP-diacylglycerol + L-Serine <=> CMP + Phosphatidylserine (R01800, EC 2.7.8.8). Catalysed by CDP-diacylglycerol---serine O-phosphatidyltransferase: pssA (V4D31_05895).
* L-Serine => L-Tryptophan. L-Serine + Indoleglycerol phosphate <=> L-Tryptophan + D-Glyceraldehyde 3-phosphate + H2O (R02722, EC 4.2.1.20). Catalysed by tryptophan synthase alpha chain: trpA (V4D31_07685).
* 2-Phospho-D-glycerate <=> 3-Phospho-D-glycerate (R01518, EC 5.4.2.12). Catalysed by 2,3-bisphosphoglycerate-independent phosphoglycerate mutase: V4D31_06790, V4D31_08990.

## Other genes on the map
* gcvH (V4D31_04425): glycine cleavage system H protein [K02437]
